# Solute transport > channels > magnesium cation transporter (MMgT)

Organism: Zea mays
Source: MapMan bin assignment (MapMan store resource 537)

Genes assigned to this bin (2):
- LOC100275316 (uncharacterized LOC100275316)
- LOC100276290 (Membrane magnesium transporter)

Identifier: 24.3.13
Parent bin: Solute transport > channels
